Organism: Clostridium fessum. Proteins placed by automatic annotation (unreviewed entries).

Sub-pathway: D-ribose 5-phosphate from beta-D-ribopyranose
Step 2 of 2: ribokinase (EC 2.7.1.15). Genes: rbsK (C7U56_12910, A0A2T3FLN2)
  D-ribose + ATP = D-ribose 5-phosphate + ADP + H(+) [RHEA:13697]

Pathway: D-ribose degradation (carbohydrate metabolism) in Clostridium fessum.
